A KEGG organism pathway
Organism: Bipolaris sorokiniana (Eukaryotes > Fungi > Ascomycetes > Dothideomycetes)
Projected from a reference pathway through KEGG orthologs, so not all of it need apply to this organism.

## Reaction sequence 1 (genes listed for only part of it)
1. Keratan sulfate => (Gal)2 (GlcNAc)2 (S)3. Reaction R07805. No gene is listed for this step.
2. (Gal)2 (GlcNAc)2 (S)3 => (Gal)2 (GlcNAc)2 (S)2. Reaction R07806. No gene is listed for this step.
3. (Gal)2 (GlcNAc)2 (S)2 => (Gal)1 (GlcNAc)2 (S)2. Reaction R07807. No gene is listed for this step.
4. (Gal)1 (GlcNAc)2 (S)2 => (Gal)1 (GlcNAc)2 (S)1. G13073 + H2O <=> G13074 + Sulfate (R07808, EC 3.1.6.14). Catalysed by N-acetylglucosamine-6-sulfatase: COCSADRAFT_168273.
5. (Gal)1 (GlcNAc)2 (S)1 => (Gal)1 (GlcNAc)1 (S)1. G13074 + H2O <=> G01391 + N-Acetyl-D-glucosamine (R07809, EC 3.2.1.52). Catalysed by hexosaminidase: COCSADRAFT_185520, COCSADRAFT_90769, COCSADRAFT_33675.
Alternative to steps 4-5: (Gal)1 (GlcNAc)2 (S)2 => (Gal)1 (GlcNAc)1 (S)1. G13073 + H2O <=> G01391 + N-Acetyl-D-glucosamine 6-sulfate (R07810, EC 3.2.1.52). Catalysed by hexosaminidase: COCSADRAFT_185520, COCSADRAFT_90769, COCSADRAFT_33675.

## Further reactions
(GlcA)1 (GlcNAc)1 (S)1 => (GlcA)1 (GlcNAc)1. G09660 + H2O <=> G02632 + Sulfate (R07819, EC 3.1.6.14). Catalysed by N-acetylglucosamine-6-sulfatase: COCSADRAFT_168273.
(GlcA)1 (GlcNAc)2 <=> (GlcA)1 (GlcNAc)1. G00711 + H2O <=> G10008 + N-Acetyl-D-glucosamine (R10831, EC 3.2.1.52). Catalysed by beta-N-acetylhexosaminidase: COCSADRAFT_192660.

This pathway is Glycosaminoglycan degradation - Bipolaris sorokiniana.
KEGG pathway bsc00531
Class: Metabolism > Glycan biosynthesis and metabolism
